Polypeptide chain elongation in Streptococcus minor

Class: Protein biosynthesis. Proteins placed by automatic annotation (unreviewed entries).

Other members. Genes: efp (EII38_06340, A0A3P1VCP7)
